One subsystem of AGORA2 uncultured Clostridium sp ERR1022467, a genome-scale metabolic model of uncultured Clostridium sp ERR1022467, version 2.01: 3 reactions and 6 genes.

1. biotin-[acetyl-CoA-carboxylase] ligase, irreversible, EC 6.2.1.11, 6.3.4.9, 6.3.4.10, 6.3.4.11, 6.3.4.15
   Biotinyl-5-AMP + Diphosphate -> ATP + Biotin + H+  (cytosol)
   Genes: uncultured_Clostridium_sp_ERR1022467.RAST.CDS.699 or uncultured_Clostridium_sp_ERR1022467.RAST.CDS.4223

2. Holocarboxylase Synthestase (Biotin Protein Ligase)
   Apocarboxylase (Lys residue) + Biotinyl-5-AMP -> AMP + Holocarboxylase (biotin covalent bound to Lys residue of apoC) + H+  (cytosol)
   Genes: uncultured_Clostridium_sp_ERR1022467.RAST.CDS.4223 or uncultured_Clostridium_sp_ERR1022467.RAST.CDS.699

3. biotin-carboxyl-carrier-protein:carbon-dioxide ligase (ADP-forming)
   Holocarboxylase (biotin covalent bound to Lys residue of apoC) + ATP + Bicarbonate -> ADP + Carboxybiotin-carboxyl-carrier protein + H+ + phosphate  (cytosol)
   Genes: (uncultured_Clostridium_sp_ERR1022467.RAST.CDS.7986 or uncultured_Clostridium_sp_ERR1022467.RAST.CDS.510) and uncultured_Clostridium_sp_ERR1022467.RAST.CDS.699 and (uncultured_Clostridium_sp_ERR1022467.RAST.CDS.512 or uncultured_Clostridium_sp_ERR1022467.RAST.CDS.7988)

Genes: uncultured_Clostridium_sp_ERR1022467.RAST.CDS.699, uncultured_Clostridium_sp_ERR1022467.RAST.CDS.4223, uncultured_Clostridium_sp_ERR1022467.RAST.CDS.7986, uncultured_Clostridium_sp_ERR1022467.RAST.CDS.510, uncultured_Clostridium_sp_ERR1022467.RAST.CDS.512, uncultured_Clostridium_sp_ERR1022467.RAST.CDS.7988

Subsystem: Biotin metabolism